Protein translocation > endoplasmic reticulum > co-translational insertion system > Sec61 subcomplex > subunit gamma
Capsicum annuum, MapMan bin assignment (PLAZA 5.0)

Identifier: 23.3.1.3.3
Parent bin: Protein translocation > endoplasmic reticulum > co-translational insertion system > Sec61 subcomplex

Genes assigned to this bin (2):
- CAN.G352.65
- CAN.G65.35
